Organism: Allostella humosa. Proteins placed by automatic annotation (unreviewed entries).

Sub-pathway: dimethylallyl diphosphate from (2E)-4-hydroxy-3-methylbutenyl diphosphate
Step 1 of 1: 4-hydroxy-3-methylbut-2-enyl diphosphate reductase (EC 1.17.7.4). Genes: ispH (EDC65_5399, A0A3N1KKX7)
  dimethylallyl diphosphate + 2 oxidized [2Fe-2S]-[ferredoxin] + H2O = (2E)-4-hydroxy-3-methylbut-2-enyl diphosphate + 2 reduced [2Fe-2S]-[ferredoxin] + 2 H(+) [RHEA:24825]
  isopentenyl diphosphate + 2 oxidized [2Fe-2S]-[ferredoxin] + H2O = (2E)-4-hydroxy-3-methylbut-2-enyl diphosphate + 2 reduced [2Fe-2S]-[ferredoxin] + 2 H(+) [RHEA:24488]

Pathway: dimethylallyl diphosphate biosynthesis (isoprenoid biosynthesis) in Allostella humosa.
